Organism: Oryza meridionalis
Source: OmeridionalisCyc enzyme list, placed on PMN pathways by enzyme name (computationally predicted pathway/genome database)

Reactions in order:
1. L-dopachrome => 5,6-dihydroxyindole-2-carboxylate (EC 5.3.3.12)
   enzyme: L-dopachrome tautomerase, encoded by OMERI06G26460, OMERI11G00890
2. 5,6-dihydroxyindole-2-carboxylate + dioxygen + a reduced two electron carrier => indole-5,6-quinone-2-carboxylate + 2 H2O + an oxidized electron carrier
   no enzyme is linked to this step in the database
3. H+ + L-dopachrome => 5,6-dihydroxyindole + CO2 (spontaneous)
4. 5,6-dihydroxyindole + dioxygen + a reduced two electron carrier => indole-5,6-quinone + 2 H2O + an oxidized electron carrier
   no enzyme is linked to this step in the database
5. indole-5,6-quinone + indole-5,6-quinone-2-carboxylate + 5,6-dihydroxyindole-2-carboxylate + 5,6-dihydroxyindole => melanochrome
   no enzyme is linked to this step in the database
   follows step 2
6. n melanochrome => eumelanin
   no enzyme is linked to this step in the database

Genes (2): OMERI06G26460, OMERI11G00890

The pathway described above is: eumelanin biosynthesis

Identifier: PWY-6498
Synonyms: melanochrome biosynthesis; melanogenesis
Pathway class: Other Biosynthesis
Evidence in the reference record: computational

Summary (from the reference record of this pathway):
Summary from MetaCyc:

Eumelanin is a common type of melanin pigment, which is found in hair and skin. There are two types of eumelanin, black and brown, which differ by their pattern of polymer bonds. A small amount of black eumelanin in the absence of other pigments causes grey hair, while a small amount of brown eumelanin in the absence of other pigments causes yellow (blond) color hair.

Spectroscopic studies of the biosynthesis of eumelanin showed that it takes place in three chromophoric phases. The first phase corresponds to the formation of the red pigment L-dopachrome (λmax 475 nm) (see L-dopa and L-dopachrome biosynthesis). The second phase corresponds to a purple intermediate, which was designated melanochrome, with a broad absorption maximum at 540 nm, and the third phase is characterized by a general absorption due to eumelanin.

The oxidation of L-dopachrome to melanochrome occurs spontaneously in vitro but has been shown to be under enzymatic control in vivo. L-dopachrome is converted into two compounds - a spontaneous decarboxylation to 5,6-dihydroxyindole, and an enzymatic tautomerization to 5,6-dihydroxyindole-2-carboxylate [PMID 4031539]. Both of these products are then oxidized to quinones, which are polymerized to form melanochrome and eventually eumelanin.

In vertebrates, the pathway involves the activities of three related proteins, all members of the tyrosinase gene family: tyrosinase (HS01248), tyrosinase-related protein 1 (G-11989) and tyrosinase-related protein 2 (G-11991).

The enzymatic activities of tyrosinase and tyrosinase-related protein 2 (L-dopachrome tautomerase) are well established. Tyrosinase is the initial, rate-limiting enzyme of melanogenesis, catalyzing the first two steps from L-tyrosine via L-dopa to dopaquinone, which goes through a series of spontaneous reactions yielding L-dopachrome (see L-dopa and L-dopachrome biosynthesis). Subsequently, the G-11991-encoded L-dopachrome tautomerase converts L-dopachrome into 5,6-dihydroxyindole-2-carboxylate (DHICA).

The role of the third family member, G-11989, is less clear. Despite its structural similarity to Tyr and Dct, the enzymatic function of Tyrp1 is controversial and might be species-specific [PMID 11775055]. A MONOMER-15620 (DHICA oxidase) activity has been demonstrated for the murine G-11989 protein [PMID 8027058, 7813420, 7855068], but in humans HS01248 and not TYRP1 performs this function [PMID 9758418, 11171088]. As Tyr and Tyrp1 are part of the ‘melanogenic complex’ and are known to form heterodimers, it is possible that the main function of human Tyrp1 is to stabilize tyrosinase [PMID 7787879, 9822646, 18042623].

The two products of L-dopachrome oxidation, indole-5,6-quinone and indole-5,6-quinone-2-carboxylate, polymerize to form a mixture of different dimers and trimers, known under the name melanochrome. The polymerization can be induced by the presence of certain metal ions such as Ni2+ or Zn2+, but could also be catalyzed enzymatically by tyrosinase or by peroxidases. Different routes were shown to result in the formation of different compounds. For example, studies using 5,6-dihydroxyindole as substrate found that the predominant product was the 2-2'-linked dimer 2-(5,6-dihydroxy-1H-indol-2-yl)-1H-indole-5,6-diol when metal ions were added, but the 2-4'-linked dimer 2-(5,6-dihydroxy-1H-indol-4-yl)-1H-indole-5,6-diol when tyrosinase was added. When peroxidase was added to the reaction, the 2-4'-linked dimer was still formed, but a third product, the 2-7'-linked dimer 2-(5,6-dihydroxy-1H-indol-7-yl)-1H-indole-5,6-diol was also present. Similarly, when indole-5,6-quinone-2-carboxylate was used as substrate, the predominant product was the 4-4'-linked dimer 4-(2-carboxylato-5,6-dihydroxy-1H-indol-4-yl)-5,6-dihydroxy-1H-indole-2-carboxylate when metal ions were added, but the 4-7'-linked dimer 7-(2-carboxylato-5,6-dihydroxy-1H-indol-4-yl)-5,6-dihydroxy-1H-indole-2-carboxylate when tyrosinase was added.

Defects in TYR result in various forms of albinism. Mutations in TYRP1 in mice result in brown fur, but mutations in the human gene result in a form of oculocutaneous albinism (OCA3).
